MapMan bin: Coenzyme metabolism > prenylquinone biosynthesis > solanesyl diphosphate synthase activities > solanesyl diphosphate synthase (SPS1/2)
Species: Carpinus fangiana
Database: MapMan bin assignment (PLAZA 5.0)
Identifier: 7.8.2.1
Parent bin: Coenzyme metabolism > prenylquinone biosynthesis > solanesyl diphosphate synthase activities

Genes assigned to this bin (1):
- Cfa019489
